S-adenosyl-L-methionine biosynthesis in Actinomadura rudentiformis

Class: Amino-acid biosynthesis. Proteins placed by automatic annotation (unreviewed entries).

Sub-pathway: S-adenosyl-L-methionine from L-methionine
Step 1 of 1: methionine adenosyltransferase (EC 2.5.1.6). Genes: metK (F8566_36270, A0A6H9YET2)
  L-methionine + ATP + H2O = S-adenosyl-L-methionine + phosphate + diphosphate [RHEA:21080]
